Threonine biosynthesis in Labilithrix luteola DSM 27648

Genome GCF_001263205.1 (Myxococcota); 2 of 3 orthologous groups present.

- SrkA, Homoserine kinase (COG2334; EC 2.7.1.39): AKJ09_RS24945 (WP_146649863.1, 295 aa), AKJ09_RS35145 (WP_146652218.1, 316 aa), AKJ09_RS35660 (WP_169928133.1, 359 aa)
  L-homoserine + ATP = O-phospho-L-homoserine + ADP + H(+)
- ThrC, Threonine synthase (COG0498; EC 4.2.3.1): AKJ09_RS42935 (WP_146653640.1, 442 aa)
  O-phospho-L-homoserine + H2O = L-threonine + phosphate
Not found in this genome: ThrB (COG0083)
